A KEGG organism pathway
Organism: Acidianus sp. HS-5 (Prokaryotes > Archaea > Thermoproteota > Acidianus)
The steps and any description are KEGG's general ones. This genome's genes are matched to them by orthology.

[Reaction sequence 1]
1. L-Aspartate => Iminoaspartate. L-Aspartate + Oxygen <=> Iminoaspartate + Hydrogen peroxide (R00481, EC 1.4.3.16). Catalysed by L-aspartate oxidase: HS5_10520.
2. Iminoaspartate => Quinolinate. Quinolinate + 2 H2O + Orthophosphate <=> Iminoaspartate + Glycerone phosphate (R04292, EC 2.5.1.72). Catalysed by quinolinate synthase: HS5_12280.
3. Quinolinate => Nicotinate D-ribonucleotide. Nicotinate D-ribonucleotide + Diphosphate + CO2 <=> Quinolinate + 5-Phospho-alpha-D-ribose 1-diphosphate (R03348, EC 2.4.2.19). Catalysed by nicotinate-nucleotide pyrophosphorylase (carboxylating): HS5_09110.
4. Nicotinate D-ribonucleotide <=> Deamino-NAD+. ATP + Nicotinate D-ribonucleotide <=> Diphosphate + Deamino-NAD+ (R03005, EC 2.7.7.1). Catalysed by nicotinamide-nucleotide adenylyltransferase: HS5_21510.
5. Deamino-NAD+ => NAD+. ATP + Deamino-NAD+ + Ammonia <=> AMP + Diphosphate + NAD+ (R00189, EC 6.3.1.5). Catalysed by NAD+ synthase: HS5_12430.

[Further reactions]
Maleic acid <=> Fumarate (R01087, EC 5.2.1.1). Catalysed by maleate isomerase: HS5_08610.
Nicotinate D-ribonucleotide <=> Nicotinate. Nicotinate D-ribonucleotide + Diphosphate + ADP + Orthophosphate <=> Nicotinate + 5-Phospho-alpha-D-ribose 1-diphosphate + ATP + H2O + H+ (R01724, EC 6.3.4.21). Catalysed by nicotinate phosphoribosyltransferase: HS5_26850.
Nicotinamide D-ribonucleotide <=> NAD+. ATP + Nicotinamide D-ribonucleotide <=> Diphosphate + NAD+ (R00137, EC 2.7.7.1). Catalysed by nicotinamide-nucleotide adenylyltransferase: HS5_21510.
NAD+ => NADP+. ATP + NAD+ <=> ADP + NADP+ (R00104, EC 2.7.1.23). Catalysed by NAD+ kinase: HS5_12240.
NAD+ => Nicotinamide. NAD+ + Histone N6-acetyl-L-lysine + H2O <=> Nicotinamide + Histone-L-lysine + O-Acetyl-ADP-ribose + H+ (R10633, EC 2.3.1.286). Catalysed by NAD-dependent protein deacetylase/lipoamidase: HS5_06890.
NAD+ => Nicotinamide. NAD+ + Protein N6-acetyl-L-lysine + H2O <=> Nicotinamide + Protein lysine + O-Acetyl-ADP-ribose + H+ (R10634, EC 2.3.1.286). Catalysed by NAD-dependent protein deacetylase/lipoamidase: HS5_06890.

Name of this pathway: Nicotinate and nicotinamide metabolism - Acidianus sp. HS-5
KEGG pathway acih00760
Class: Metabolism > Metabolism of cofactors and vitamins
